Organism: Arabidopsis thaliana
Source: MapMan bin assignment (PLAZA 5.0)

Pathway (5):
- CER9 (RING/U-box superfamily protein)
- UBC32 (ubiquitin-conjugating enzyme 32)
- AT4G32670 (RING/FYVE/PHD zinc finger superfamily protein)
- UBC33 (ubiquitin-conjugating enzyme 33)
- UBC34 (ubiquitin-conjugating enzyme 34)

Pathway (11):
- AT5G15120 (2-aminoethanethiol dioxygenase, putative (DUF1637))
- AT2G44420 (protein N-terminal asparagine amidohydrolase family protein)
- PRT1 (proteolysis 1)
- AT5G39890 (2-aminoethanethiol dioxygenase, putative (DUF1637))
- AT1G18490 (2-aminoethanethiol dioxygenase, putative (DUF1637))
- ATE2 (arginine-tRNA protein transferase 2)
- AT3G58670 (2-aminoethanethiol dioxygenase, putative (DUF1637))
- ATE1
- AT2G41760 (amino-terminal glutamine amidohydrolase)
- PRT6 (proteolysis 6)
- AT2G42670 (2-aminoethanethiol dioxygenase, putative (DUF1637))

Pathway (20):
- AT1G11110 (LisH and RanBPM domains containing protein)
- AT1G51350 (ARM repeat superfamily protein)
- AT1G61150 (LisH and RanBPM domains containing protein)
- AT2G22690 (zinc ion binding protein)
- AT2G37680 (glucose-induced degradation-like protein)
- AT3G55070 (LisH/CRA/RING-U-box domains-containing protein)
- AT4G09200 (SPla/RYanodine receptor (SPRY) domain-containing protein)
- AT4G09250 (SPla/RYanodine receptor (SPRY) domain-containing protein)
- AT4G09300 (LisH and RanBPM domains containing protein)
- AT4G09310 (SPla/RYanodine receptor (SPRY) domain-containing protein)
- AT4G09340 (SPla/RYanodine receptor (SPRY) domain-containing protein)
- AT4G37880 (LisH/CRA/RING-U-box domains-containing protein)
- AT5G08560 (transducin family protein / WD-40 repeat family protein)
- AT5G09630 (LisH/CRA/RING-U-box domains-containing protein)
- AT5G43920 (transducin family protein / WD-40 repeat family protein)
- RanBPM (SPla/RYanodine receptor (SPRY) domain-containing protein)
- UBC4 (ubiquitin conjugating enzyme 4)
- UBC5 (ubiquitin-conjugating enzyme 5)
- UBC6 (ubiquitin-conjugating enzyme 6)
- UBP14 (ubiquitin-specific protease 14)

MapMan bin: Protein homeostasis > ubiquitin-proteasome system > N-degron pathways
Identifier: 19.2.1
Parent bin: Protein homeostasis > ubiquitin-proteasome system
Child terms with annotated genes: Protein homeostasis > ubiquitin-proteasome system > N-degron pathways > Ac/N-degron pathway (5); Protein homeostasis > ubiquitin-proteasome system > N-degron pathways > Arg/N-degron pathway (11); Protein homeostasis > ubiquitin-proteasome system > N-degron pathways > Pro/N-degron pathway (20)
